Pentose and glucuronate interconversions in Micromonospora avicenniae DSM 45758
Subsystem of EMBL GEMs Micromonospora avicenniae DSM 45758, a genome-scale metabolic model of Micromonospora avicenniae DSM 45758. It holds 3 reactions and 2 genes.
The model file names no subsystems; reactions are grouped by the subsystem or pathway that their identifiers have in BiGG, VMH, KEGG or MetaCyc, so a group may be only a fragment of its pathway.

- H+ [extracellular space] + Ribitol [extracellular space] → H+ [cytosol] + Ribitol [cytosol]. Ribitol transport in via proton symporter, no gene assigned.
- NAD+ + Ribitol ⇌ H+ + NADH + D-Ribulose in the cytosol. Ribitol dehydrogenase (EC 1.1.1.56), encoded by WP_076473651.1.
- ATP + D-Ribulose → ADP + H+ + D-Ribulose 5-phosphate in the cytosol. RBK Dr (EC 2.7.1.16, 2.7.1.47), encoded by WP_076471011.1.